# Multi-process regulation > TOR (Target Of Rapamycin) signalling > TORC complex > phosphatidylinositol kinase component TOR

Organism: Phyllostachys edulis
Source: MapMan bin assignment (PLAZA 5.0)

Genes assigned to this bin (2):
- PH02Gene44481
- PH02Gene44558

Identifier: 27.10.1.1
Parent bin: Multi-process regulation > TOR (Target Of Rapamycin) signalling > TORC complex
